Pantoea_conspicua (RamanLab/Metabolic-Modelling-of-the-ISS-Microbiome): Nicotinate and nicotinamide metabolism
Organism: Pantoea conspicua
14 reactions and 12 genes.
The model file names no subsystems; reactions are grouped by the subsystem or pathway that their identifiers have in BiGG, VMH, KEGG or MetaCyc, so a group may be only a fragment of its pathway.

1. NADPH:NAD+ oxidoreductase (B-specific) (rxn00083_c0), EC 1.6.1.3, 1.6.1.2, 1.6.1.1
   NAD + NADPH ⇌ NADH + NADP  (cytosol)
   Genes: HA41_RS05680 or HA41_RS02890

2. ATP:NAD+ 2'-phosphotransferase (rxn00077_c0), EC 2.7.1.23
   ATP + NAD ⇌ NADP + ADP + H+  (cytosol)
   Genes: HA41_RS04605

3. L-aspartate:oxygen oxidoreductase (rxn00338_c0), EC 1.4.3.16
   O2 + L-Aspartate → H2O2 + H+ + Iminoaspartate  (cytosol)
   Genes: HA41_RS04575

4. glycerone phosphate:iminosuccinate alkyltransferase (cyclizing) (rxn02988_c0), EC 2.5.1.72
   Glycerone-phosphate + Iminoaspartate → 2 H2O + Phosphate + Quinolinate  (cytosol)
   Genes: HA41_RS02510

5. Nicotinate-nucleotide:pyrophosphate phosphoribosyltransferase (carboxylating) (rxn02402_c0), EC 2.4.2.19
   H+ + PRPP + Quinolinate → CO2 + PPi + Nicotinate ribonucleotide  (cytosol)
   Genes: HA41_RS01545

6. Nicotinate D-ribonucleotide phosphohydrolase (rxn02400_c0), EC 3.1.3.5
   H2O + Nicotinate ribonucleotide → Phosphate + Nicotinate D-ribonucleoside  (cytosol)
   Genes: HA41_RS14670

7. Nicotinate D-ribonucleoside:orthophosphate ribosyltransferase (rxn01647_c0), EC 2.4.2.1
   Phosphate + Nicotinate D-ribonucleoside ⇌ H+ + Niacin + Ribose 1-phosphate  (cytosol)
   Genes: HA41_RS14035

8. Nicotinate D-ribonucleotide:diphosphate phosphoribosyltransferase (rxn01265_c0), EC 2.4.2.11
   PPi + Nicotinate ribonucleotide ⇌ PRPP + Niacin  (cytosol)
   Genes: HA41_RS06730

9. N-Ribosylnicotinamide:orthophosphate ribosyltransferase (rxn01646_c0), EC 2.4.2.1
   Phosphate + N-Ribosylnicotinamide ⇌ H+ + Nicotinamide + Ribose 1-phosphate  (cytosol)
   Genes: HA41_RS14035

10. Nicotinamide amidohydrolase (rxn00938_c0), EC 3.5.1.19, 3.5.1.4
   H2O + Nicotinamide → NH3 + Niacin  (cytosol)
   Genes: HA41_RS09190

11. ATP:nicotinamide-nucleotide adenylyltransferase (rxn02155_c0), EC 2.7.7.18, 2.7.7.1
   ATP + Nicotinate ribonucleotide ⇌ PPi + Deamido-NAD  (cytosol)
   Genes: HA41_RS03620

12. Nicotinamide ribonucleotide phosphohydrolase (rxn01670_c0), EC 3.1.3.5
   H2O + Nicotinamide ribonucleotide → Phosphate + N-Ribosylnicotinamide  (cytosol)
   Genes: HA41_RS14670

13. ATP:N-ribosylnicotinamide 5'-phosphotransferase (rxn01671_c0), EC 2.7.1.22
   ATP + N-Ribosylnicotinamide ⇌ ADP + H+ + Nicotinamide ribonucleotide  (cytosol)
   Genes: HA41_RS01020

14. ATP:nicotinamide-nucleotide adenylyltransferase (rxn00105_c0), EC 2.7.7.18, 2.7.7.1
   ATP + Nicotinamide ribonucleotide ⇌ NAD + PPi  (cytosol)
   Genes: HA41_RS01020

Genes: HA41_RS02510, HA41_RS14670, HA41_RS01545, HA41_RS09190, HA41_RS03620, HA41_RS14035, HA41_RS01020, HA41_RS05680, HA41_RS02890, HA41_RS06730, HA41_RS04605, HA41_RS04575